Non-homologous end-joining - Puccinia triticina (wheat leaf rust)
KEGG pathway ptrc03450
Organism: Puccinia triticina (wheat leaf rust) (Eukaryotes > Fungi > Basidiomycetes > Pucciniomycetes)
Projected from a reference pathway through KEGG orthologs, so not all of it need apply to this organism.
Class: Genetic Information Processing > Replication and repair

Nonhomologous end joining (NHEJ) eliminates DNA double-strand breaks (DSBs) by direct ligation. NHEJ involves binding of the KU heterodimer to double-stranded DNA ends, recruitment of DNA-PKcs (MRX complex in yeast), processing of ends, and recruitment of the DNA ligase IV (LIG4)-XRCC4 complex, which brings about ligation. A recent study shows that bacteria accomplish NHEJ using just two proteins (Ku and DNA ligase), whereas eukaryotes require many factors. NHEJ repairs DSBs at all stages of the cell cycle, bringing about the ligation of two DNA DSBs without the need for sequence homology, and so is error-prone.

Genes
* PtA15_1A702: uncharacterized protein [K10884]
* PtA15_9A605: uncharacterized protein [K10885]
* PtA15_3A752: uncharacterized protein [K10887; EC 3.1.-.-]
* PtA15_2A556: uncharacterized protein [K10777; EC 6.5.1.1]
* PtA15_6A273: uncharacterized protein [K10777; EC 6.5.1.1]
* PtA15_9A266: uncharacterized protein [K10866; EC 3.6.-.-]
* PtA15_5A119: uncharacterized protein [K10865]
* PtA15_7A269: uncharacterized protein [K04799; EC 3.1.-.-]
